Organism: Arabidopsis lyrata
Source: PlantRegMap
Method: promoter scan with the factor's binding motif, no further support

Genes with the motif in their promoter (401):
311843, 312367, 314121, 314258, 315177, 315967, 316139, 316416, 316480, 316706, 318016, 318184, 319554, 320017, 323168, 324316, 326041, 326985, 329576, 329612, 332253, 332429, 332471, 332532, 332687,
333518, 334366, 336538, 338150, 339748, 340511, 340742, 341965, 343491, 344160, 344992, 349537, 349974, 350029, 350119, 353606, 355133, 356474, 357916, 358465, 358507, 359114, 359205, 359254, 470180,
470615, 470995, 471300, 471301, 471537, 471717, 471811, 471905, 471917, 472433, 472860, 473325, 473339, 473392, 473467, 473698, 473932, 474060, 474256, 474512, 474675, 474732, 474917, 475251, 475850,
475855, 475882, 475935, 476289, 476312, 476559, 476698, 477084, 477198, 477299, 477507, 477605, 477663, 477703, 478227, 478229, 478365, 478628, 478699, 478948, 479583, 479753, 479778, 479840, 479917,
479972, 480649, 480774, 480776, 480986, 481037, 481143, 481233, 481325, 481373, 481375, 481446, 482258, 482430, 482436, 482441, 482567, 482602, 482603, 483001, 483083, 483095, 483462, 483733, 483748,
483767, 483768, 484013, 484176, 484328, 484337, 484370, 484379, 484579, 484611, 484659, 484766, 485028, 485029, 485410, 485503, 485785, 485979, 486728, 486829, 486907, 487119, 487529, 488045, 488046,
488277, 488786, 489211, 489440, 489647, 489982, 490013, 490032, 490532, 490743, 490868, 490934, 491088, 491847, 492186, 492367, 492476, 492500, 492521, 492552, 492692, 492693, 492789, 492977, 493056,
493201, 493311, 493420, 493438, 493534, 494488, 494654, 494777, 494910, 495232, 495289, 495305, 495549, 495758, 495796, 496189, 496708, 496934, 497006, 497075, 497403, 497428, 887626, 887641, 887770,
887806, 887889, 888609, 890175, 890688, 890781, 891098, 891364, 891548, 892670, 893202, 893233, 894017, 894141, 895067, 895600, 895628, 895867, 895875, 896340, 896638, 896848, 896879, 896925, 897391,
898854, 899140, 899838, 900409, 900410, 900412, 900885, 901986, 903601, 904555, 905070, 908149, 908535, 908965, 909524, 911368, 911785, 912037, 912743, 912961, 913844, 913849, 914811, 915658, 915671,
915674, 916065, 916304, 916399, 916441, 916654, 916715, 917052, 917629, 917652, 917658, 918319, 918493, 919663, 919978, 920166, 920240, 920561, 921415, 922251, 922435, 922446, 923008, 923397, 923398,
923526, 923739, 924060, 924146, 924524, 924919, 925420, 925926, 926409, 926410, 926435, 927456, 927661, 927748, 927870, 927992, 928035, 928456, 928863, 929147, 929910, 930446, 930466, 930808, 930827,
931262, 931631, 931668, 932377, 932530, 932829, 933109, 933115, 933555, 933633, 933809, 933903, 933942, 934048, 934089, 934181, 934360, 934372, 935175, 935266, 935521, 935559, 935848, 935950, 936157,
936169, 936326, 936446, 936994, 937022, 937058, 937206, 937228, 937291, 937331, 937829, 937995, 938917, 939342, 939693, 939716, 939806, 940212, 940242, 940419, 940796, 940818, 940842, 941061, 941568,
941931, 942300, 942490, 942890, 943770, 943771, 944041, 944092, 944631, 944635, 944869, 944925, 945556, 945626, 945786, 945828, 945967, 946395, 946832, 947290, 947291, 947388, 947389, 948205, 948576,
948577, 948765, 948912, 949071, 949135, 949247, 949586, 949776, 949801, 949816, 950172, 950201, 950897, 950967, 951043, 951046, 951304, 951414, 951425, 951806, 951844, 952247, 952254, 952352, 952436,
952616

Regulon: 920209 targets
